RNA processing > RNA surveillance > exosome complex > EXO9 core complex > component MTR3/RRP41L
Populus trichocarpa, MapMan bin assignment (PLAZA 5.0)

Identifier: 16.4.1.1.9
Parent bin: RNA processing > RNA surveillance > exosome complex > EXO9 core complex

Genes assigned to this bin (2):
- LOC18098212 (exosome complex component RRP41-like)
- LOC7491150 (exosome complex component RRP41-like)
